# Glycerophospholipid metabolism - Agromyces badenianii
KEGG pathway agm00564
Organism: Agromyces badenianii (Prokaryotes > Bacteria > Actinomycetota > Agromyces)
Projected from a reference pathway through KEGG orthologs, so not all of it need apply to this organism.
Class: Metabolism > Lipid metabolism

[Reactions]
Phosphatidate => CDP-diacylglycerol. CTP + Phosphatidate <=> Diphosphate + CDP-diacylglycerol (R01799, EC 2.7.7.41). Catalysed by phosphatidate cytidylyltransferase: DCE93_08820.
1,2-Diacyl-sn-glycerol => Phosphatidate. ATP + 1,2-Diacyl-sn-glycerol <=> ADP + Phosphatidate (R02240, EC 2.7.1.107). Catalysed by diacylglycerol kinase (ATP): DCE93_01180, DCE93_09145.
sn-Glycero-3-phosphocholine => sn-Glycerol 3-phosphate + Choline. sn-Glycero-3-phosphocholine + H2O <=> Choline + sn-Glycerol 3-phosphate (R01030, EC 3.1.4.46). Catalysed by glycerophosphoryl diester phosphodiesterase: DCE93_07405, DCE93_08165, DCE93_11180.
sn-Glycerol 3-phosphate <=> Glycerone phosphate. sn-Glycerol 3-phosphate + NAD+ <=> Glycerone phosphate + NADH + H+ (R00842, EC 1.1.1.94). Catalysed by glycerol-3-phosphate dehydrogenase (NAD(P)+): DCE93_09100.
1-Acyl-sn-glycerol 3-phosphate => Phosphatidate. Phosphatidate + CoA <=> 1-Acyl-sn-glycerol 3-phosphate + Acyl-CoA (R02241, EC 2.3.1.51). Catalysed by 1-acyl-sn-glycerol-3-phosphate acyltransferase: DCE93_04985, DCE93_06305.
sn-Glycerol 3-phosphate <=> Glycerone phosphate. sn-Glycerol 3-phosphate + NADP+ <=> Glycerone phosphate + NADPH + H+ (R00844, EC 1.1.1.94). Catalysed by glycerol-3-phosphate dehydrogenase (NAD(P)+): DCE93_09100.
sn-Glycerol 3-phosphate <=> Glycerone phosphate. sn-Glycerol 3-phosphate + FAD <=> Glycerone phosphate + FADH2 (R00848, EC 1.1.5.3). Catalysed by glycerol-3-phosphate dehydrogenase: DCE93_10035, DCE93_11270.
sn-Glycero-3-phosphoethanolamine => Ethanolamine + sn-Glycerol 3-phosphate. sn-Glycero-3-phosphoethanolamine + H2O <=> Ethanolamine + sn-Glycerol 3-phosphate (R01470, EC 3.1.4.46). Catalysed by glycerophosphoryl diester phosphodiesterase: DCE93_07405, DCE93_08165, DCE93_11180.
CDP-diacylglycerol => Phosphatidylglycerophosphate. CDP-diacylglycerol + sn-Glycerol 3-phosphate <=> CMP + Phosphatidylglycerophosphate (R01801, EC 2.7.8.5). Catalysed by CDP-diacylglycerol---glycerol-3-phosphate 3-phosphatidyltransferase: pgsA (DCE93_05675).
CDP-diacylglycerol + Phosphatidylglycerol => Cardiolipin. Phosphatidylglycerol + CDP-diacylglycerol <=> Cardiolipin + CMP (R02030, EC 2.7.8.41). Catalysed by cardiolipin synthase (CMP-forming): DCE93_06255.
Phosphatidylglycerol => Cardiolipin. 2 Phosphatidylglycerol <=> Cardiolipin + Glycerol (R07390, EC 2.7.8.-). Catalysed by cardiolipin synthase A/B: cls (DCE93_01775), cls (DCE93_11805).

[Compounds on the reference map, across all species]
Acyl-CoA; L-Serine; Acetaldehyde; sn-Glycerol 3-phosphate; Glycerone phosphate; Choline; Phosphatidylcholine; Ethanolamine; CDP-diacylglycerol; CDP-choline; Phosphatidylglycerol; Ethanolamine phosphate; Phosphatidylethanolamine; Phosphatidate; CDP-glycerol; CDP-ethanolamine; Choline phosphate; sn-Glycerol 1-phosphate; 1,2-Diacyl-sn-glycerol; sn-Glycero-3-phosphocholine; 1-Acyl-sn-glycerol 3-phosphate; 1-Phosphatidyl-D-myo-inositol; N-Methylethanolamine phosphate; sn-Glycero-3-phosphoethanolamine; Phosphatidyl-N-methylethanolamine; Acetylcholine; Phosphatidylserine; Acylglycerone phosphate; 1-Acylglycerophosphoinositol; L-Serine-phosphoethanolamine; Phosphatidylglycerophosphate; 2-Acyl-sn-glycerol 3-phosphate; 1-Acyl-sn-glycero-3-phosphocholine; 2-Acyl-sn-glycero-3-phosphocholine; Phosphatidyl-N-dimethylethanolamine; 1-Acyl-sn-glycero-3-phosphoethanolamine; 3-(O-Geranylgeranyl)-sn-glycerol 1-phosphate; 2,3-Bis-(O-geranylgeranyl)-sn-glycerol 1-phosphate; 2-Acyl-sn-glycero-3-phosphoethanolamine; 2-Acyl-sn-glycero-3-phosphoserine; Aminoacyl-phosphatidylglycerol; Cardiolipin; Triethanolamine; Diethanolamine; Phosphodimethylethanolamine; CDP-2,3-bis-(O-geranylgeranyl)-sn-glycerol; 1-Acyl-sn-glycero-3-phosphoserine; 1-Acyl-sn-glycero-3-phosphoglycerol; Monolysocardiolipin; Diacylglycerylhomoserine; Diacylglyceryl-N,N,N-trimethylhomoserine; 2,3-Bis-(O-geranylgeranyl)-sn-glycero-1-phospho-L-serine; 2,3-Bis-(O-phytanyl)-sn-glycerol 1-phosphate; Heptaprenylglyceryl phosphate; Heptaprenylglycerol; Diacetylheptaprenylglycerol

[Related pathways]
Glycolysis / Gluconeogenesis; Glycine, serine and threonine metabolism; Glycerolipid metabolism; Inositol phosphate metabolism; Pyruvate metabolism
